# ABC transporters - Sinocyclocheilus anshuiensis
KEGG pathway sanh02010
Organism: Sinocyclocheilus anshuiensis (Eukaryotes > Animals > Fishes > Cypriniformes)
Derived from the reference map by orthology, which does not show that the pathway is active here.
Class: Environmental Information Processing > Membrane transport

The ATP-binding cassette (ABC) transporters form one of the largest known protein families, and are widespread in bacteria, archaea, and eukaryotes. They couple ATP hydrolysis to active transport of a wide variety of substrates such as ions, sugars, lipids, sterols, peptides, proteins, and drugs. The structure of a prokaryotic ABC transporter usually consists of three components; typically two integral membrane proteins each having six transmembrane segments, two peripheral proteins that bind and hydrolyze ATP, and a periplasmic (or lipoprotein) substrate-binding protein. Many of the genes for the three components form operons as in fact observed in many bacterial and archaeal genomes. On the other hand, in a typical eukaryotic ABC transporter, the membrane spanning protein and the ATP-binding protein are fused, forming a multi-domain protein with the membrane-spanning domain (MSD) and the nucleotide-binding domain (NBD).

[Genes]
  107657990: ATP-binding cassette sub-family A member 1-like [K05641]
  107660187: ATP-binding cassette sub-family A member 1-like [K05641]
  abca7 (107697642): ATP-binding cassette sub-family A member 1-like isoform X1 [K05641]
  107680923: ATP-binding cassette sub-family A member 1-like isoform X1 [K05641]
  107693596: ATP-binding cassette sub-family A member 1-like [K05641]
  abca1a (107703854): ATP-binding cassette sub-family A member 1-like isoform X1 [K05641]
  abca2 (107673385): ATP-binding cassette sub-family A member 2 isoform X1 [K05642]
  107672707: ATP-binding cassette sub-family A member 2-like [K05642]
  107678264: ATP-binding cassette sub-family A member 3-like [K05643]
  abca3b (107695704): ATP-binding cassette sub-family A member 3 isoform X1 [K05643]
  107680047: LOW QUALITY PROTEIN: retinal-specific ATP-binding cassette transporter-like [K05644]
  abca4b (107700572): LOW QUALITY PROTEIN: retinal-specific ATP-binding cassette transporter [K05644]
  107660608: uncharacterized protein LOC107660608 [K05646]
  107657499: uncharacterized protein LOC107657499 [K05646]
  abca5 (107684475): ATP-binding cassette sub-family A member 5-like isoform X1 [K05648]
  107654554: LOW QUALITY PROTEIN: ATP-binding cassette sub-family A member 5-like [K05648]
  107688213: antigen peptide transporter 1-like [K05653; EC 7.4.2.14]
  107671442: antigen peptide transporter 1-like [K05653; EC 7.4.2.14]
  107668327: antigen peptide transporter 2-like [K05654; EC 7.4.2.14]
  107657063: LOW QUALITY PROTEIN: antigen peptide transporter 2-like [K05654; EC 7.4.2.14]
  tap2a (107694783): antigen peptide transporter 2-like isoform X1 [K05654; EC 7.4.2.14]
  abcb8 (107677282): ATP-binding cassette sub-family B member 8, mitochondrial [K05655]
  107656484: ATP-binding cassette sub-family B member 9-like [K05656]
  107666478: ATP-binding cassette sub-family B member 10, mitochondrial-like [K05657]
  107676605: ATP-binding cassette sub-family B member 10, mitochondrial-like [K05657]
  abcb4 (107689873): multidrug resistance protein 1-like isoform X1 [K05658; EC 7.6.2.2]
  abcb5 (107685549): multidrug resistance protein 1-like [K05660]
  107676041: ATP-binding cassette sub-family B member 6, mitochondrial-like [K05661]
  abcb6 (107674009): ATP-binding cassette sub-family B member 6, mitochondrial [K05661]
  abcb6b (107688753): ATP-binding cassette sub-family B member 6, mitochondrial-like [K05661]
  107661542: LOW QUALITY PROTEIN: ATP-binding cassette sub-family B member 7, mitochondrial-like [K05662]
  107663113: ATP-binding cassette sub-family B member 7, mitochondrial-like [K05662]
  107677906: bile salt export pump-like [K05664]
  107674755: bile salt export pump-like [K05664]
  107692229: bile salt export pump-like [K05664]
  107677572: multidrug resistance-associated protein 1-like [K05665; EC 7.6.2.3]
  107660054: multidrug resistance-associated protein 1-like [K05665; EC 7.6.2.3]
  107654455: multidrug resistance-associated protein 1-like [K05665; EC 7.6.2.3]
  107654509: multidrug resistance-associated protein 1-like isoform X1 [K05665; EC 7.6.2.3]
  107688123: multidrug resistance-associated protein 1-like [K05665; EC 7.6.2.3]
  107688147: multidrug resistance-associated protein 1-like [K05665; EC 7.6.2.3]
  107654078: canalicular multispecific organic anion transporter 1-like [K05666]
  abcc2 (107699143): canalicular multispecific organic anion transporter 1 [K05666]
  107693640: LOW QUALITY PROTEIN: canalicular multispecific organic anion transporter 2-like [K05667]
  abcc3 (107653990): canalicular multispecific organic anion transporter 2-like isoform X1 [K05667]
  107678162: multidrug resistance-associated protein 4-like [K05673]
  abcc4 (107659955): LOW QUALITY PROTEIN: multidrug resistance-associated protein 4-like [K05673]
  107670605: multidrug resistance-associated protein 5-like [K05668]
  107671530: multidrug resistance-associated protein 5-like isoform X1 [K05668]
  107677527: multidrug resistance-associated protein 5-like isoform X1 [K05668]
  107674523: LOW QUALITY PROTEIN: multidrug resistance-associated protein 7-like [K05674]
  107680503: multidrug resistance-associated protein 7-like [K05674]
  107696716: multidrug resistance-associated protein 9-like [K05672]
  abcc13 (107666638): multidrug resistance-associated protein 1-like [K05670]
  cftr (107660943): cystic fibrosis transmembrane conductance regulator [K05031; EC 5.6.1.6]
  abcc8 (107675473): ATP-binding cassette sub-family C member 8-like [K05032]
  107675245: ATP-binding cassette sub-family C member 8-like [K05032]
  107655566: ATP-binding cassette sub-family C member 9-like isoform X1 [K05033]
  107690381: ATP-binding cassette sub-family C member 9-like isoform X1 [K05033]
  107674359: ATP-binding cassette sub-family D member 1-like [K05675; EC 7.6.2.4]
  abcd1 (107701814): ATP-binding cassette sub-family D member 1-like [K05675; EC 7.6.2.4]
  107689723: ATP-binding cassette sub-family D member 2-like isoform X1 [K05676; EC 7.6.2.4]
  107689245: ATP-binding cassette sub-family D member 2-like isoform X1 [K05676; EC 7.6.2.4]
  abcd3b (107680052): ATP-binding cassette sub-family D member 3-like [K05677; EC 7.6.2.4]
  107677270: ATP-binding cassette sub-family D member 3-like isoform X1 [K05677; EC 7.6.2.4]
  107657768: ATP-binding cassette sub-family D member 3-like [K05677; EC 7.6.2.4]
  107677172: ATP-binding cassette sub-family D member 4-like [K05678; EC 7.6.2.8]
  abcd4 (107667197): ATP-binding cassette sub-family D member 4-like isoform X1 [K05678; EC 7.6.2.8]
  107677096: ATP-binding cassette sub-family G member 1-like isoform X1 [K05679]
  107684024: ATP-binding cassette sub-family G member 1 [K05679]
  abcg4a (107677424): ATP-binding cassette sub-family G member 4-like [K05680]
  abcg4b (107683844): ATP-binding cassette sub-family G member 4-like [K05680]
  abcg2d (107675835): ATP-binding cassette sub-family G member 2-like [K05681]
  107656129: ATP-binding cassette sub-family G member 2-like [K05681]
  107660244: ATP-binding cassette sub-family G member 2-like [K05681]
  abcg2b (107692667): ATP-binding cassette sub-family G member 2-like [K05681]
  abcg2c (107702685): ATP-binding cassette sub-family G member 2-like isoform X1 [K05681]
  107702160: LOW QUALITY PROTEIN: ATP-binding cassette sub-family G member 2-like [K05681]
  107660960: ATP-binding cassette sub-family G member 2-like [K05681]
  abcg5 (107698751): LOW QUALITY PROTEIN: ATP-binding cassette sub-family G member 5 [K05683]
  107666370: ATP-binding cassette sub-family G member 5-like [K05683]
  107666472: ATP-binding cassette sub-family G member 8-like isoform X1 [K05684]

[Compounds on the reference map, across all species]
Orthophosphate; L-Glutamate; D-Glucose; Heme; Manganese; Glycine; Zinc cation; L-Alanine; L-Lysine; L-Aspartate; Glutathione; Sulfate; L-Arginine; L-Glutamine; L-Serine; Copper; L-Ornithine; L-Phenylalanine; Urea; Nitrite; Sucrose; sn-Glycerol 3-phosphate; D-Fructose; Oligopeptide; Dipeptide; Choline; Glycerol; Biotin; D-Ribose; L-Leucine; Putrescine; L-Histidine; myo-Inositol; N-Acetyl-D-glucosamine; L-Proline; L-Amino acid; D-Mannose; Cobalt ion; D-Xylose; L-Valine; Cellobiose; L-Threonine; Maltose; Adenosine; Lactose; Nitrate; Taurine; Riboflavin; L-Arabinose; HCO3-; Nickel; Inosine; Uridine; Spermidine; Thiosulfate; Deoxyguanosine; D-Galacturonate; Lipopolysaccharide; Thiamine; Xylitol; Guanosine; Mannitol; L-Isoleucine; 5-Aminolevulinate; Pectate; Cytidine; Carnitine; L-Cystine; Raffinose; Erythritol; Deoxyuridine; Deoxyadenosine; Betaine; D-Sorbitol; D-Methionine; Phospholipid; Deoxycytidine; Choline sulfate; Cyclomaltodextrin; alpha,alpha-Trehalose; Orthophosphoric monoester; Hydroxyproline; Inositol 1-phosphate; 4-Trimethylammoniobutanoate; 4-Amino-5-hydroxymethyl-2-methylpyrimidine; Sodium cation; Cyanate; D-Allose; Phthalate; Xylobiose; Bacitracin; Chitobiose; Nopaline; D-Rhamnose; Xanthosine; Lipoprotein; Maltotriose; Maltodextrin; Oleandomycin; Isomaltotriose; Digalacturonate; 2-Aminoethylphosphonate; Galactose oligosaccharide; Methyl beta-D-galactoside; (E)-4-(Trimethylammonio)but-2-enoate; Octopine; Ciprofloxacin; Melibiose; Deoxyinosine; Vitamin B12; Fe(III)hydroxamate; Fe(III)dicitrate; Fe-enterobactin; Molybdate; Norfloxacin; Capsular polysaccharide; Lipo-oligosaccharide; Teichoic acid; Hemine; Sparfloxacin; Moxifloxacin; Polymyxin B; Colistin sulfate; Fe2+; Fe3+; Alkanesulfonate; Coelichelin; AI-2; Mannopine; Nickel(2+); N-Formyl-4-amino-5-aminomethyl-2-methylpyrimidine; alpha-1,5-L-Arabinobiose; alpha-1,5-L-Arabinotriose; alpha-1,5-L-Arabinotetraose; Aldotetraouronic acid; Tungstate; D-Galactofuranose; S-Methyl-L-cysteine; Maltotetraose
